MapMan bin: DNA damage response > nucleotide excision repair (NER) > global genome nucleotide excision repair (GG-NER)
Species: Brassica oleracea
Database: MapMan bin assignment (PLAZA 5.0)
Identifier: 14.6.1
Parent bin: DNA damage response > nucleotide excision repair (NER)
Child terms with annotated genes: DNA damage response > nucleotide excision repair (NER) > global genome nucleotide excision repair (GG-NER) > multifunctional centrin (CEN1/2) (2); DNA damage response > nucleotide excision repair (NER) > global genome nucleotide excision repair (GG-NER) > DNA repair protein (XPC) (1); DNA damage response > nucleotide excision repair (NER) > global genome nucleotide excision repair (GG-NER) > UV-damaged DNA-binding protein (UV-DDB) heterodimer (4)

DNA damage response > nucleotide excision repair (NER) > global genome nucleotide excision repair (GG-NER) > multifunctional centrin (CEN1/2) (2):
BolC1t00195H, BolC1t02931H

DNA damage response > nucleotide excision repair (NER) > global genome nucleotide excision repair (GG-NER) > DNA repair protein (XPC) (1):
BolC2t06767H

DNA damage response > nucleotide excision repair (NER) > global genome nucleotide excision repair (GG-NER) > UV-damaged DNA-binding protein (UV-DDB) heterodimer (4):
- BolC2t07428H
- BolC3t17691H
- BolC3t20633H
- BolC9t56079H
